Carbohydrate metabolism > sucrose metabolism > biosynthesis
Panicum hallii, MapMan bin assignment (PLAZA 5.0)

Identifier: 3.1.2
Parent bin: Carbohydrate metabolism > sucrose metabolism
Child terms with annotated genes: Carbohydrate metabolism > sucrose metabolism > biosynthesis > cytosolic triose-phosphate isomerase (2); Carbohydrate metabolism > sucrose metabolism > biosynthesis > cytosolic fructose-bisphosphate aldolase (3); Carbohydrate metabolism > sucrose metabolism > biosynthesis > cytosolic fructose-1,6-bisphosphatase (2); Carbohydrate metabolism > sucrose metabolism > biosynthesis > cytosolic phosphoglucose isomerase (1); Carbohydrate metabolism > sucrose metabolism > biosynthesis > cytosolic phosphoglucomutase (1); Carbohydrate metabolism > sucrose metabolism > biosynthesis > cytosolic UDP-glucose pyrophosphorylase (2); Carbohydrate metabolism > sucrose metabolism > biosynthesis > sucrose-phosphate synthase (5); Carbohydrate metabolism > sucrose metabolism > biosynthesis > sucrose-phosphate phosphatase (3)

Carbohydrate metabolism > sucrose metabolism > biosynthesis > cytosolic triose-phosphate isomerase (2):
Pahal.5G473400, Pahal.5G094900

Carbohydrate metabolism > sucrose metabolism > biosynthesis > cytosolic fructose-bisphosphate aldolase (3):
Pahal.1G195000 Pahal.4G087000 Pahal.5G052200

Carbohydrate metabolism > sucrose metabolism > biosynthesis > cytosolic fructose-1,6-bisphosphatase (2):
Pahal.3G262500, Pahal.5G078100

Carbohydrate metabolism > sucrose metabolism > biosynthesis > cytosolic phosphoglucose isomerase (1):
- Pahal.9G067300

Carbohydrate metabolism > sucrose metabolism > biosynthesis > cytosolic phosphoglucomutase (1):
- Pahal.9G116100

Carbohydrate metabolism > sucrose metabolism > biosynthesis > cytosolic UDP-glucose pyrophosphorylase (2):
Pahal.1G013200, Pahal.2G360000

Carbohydrate metabolism > sucrose metabolism > biosynthesis > sucrose-phosphate synthase (5):
- Pahal.6G124600
- Pahal.1G064400
- Pahal.8G073100
- Pahal.4G070200
- Pahal.5G042200

Carbohydrate metabolism > sucrose metabolism > biosynthesis > sucrose-phosphate phosphatase (3):
- Pahal.5G373100
- Pahal.3G115900
- Pahal.3G116000
